Biosynthesis of secondary metabolites in Saccharomyces cerevisiae S288C (part 2 of 8)
Subsystem of ecYeastGEM (ecModels, model), a genome-scale metabolic model of Saccharomyces cerevisiae S288C. It holds 1164 reactions and 294 genes.

205. transketolase 2 (reversible) (arm) (arm_r_1050_REV)
   D-fructose 6-phosphate + glyceraldehyde 3-phosphate → pmet_r_1050_REV  (cytoplasm)
   Genes: TKL2 or TKL1

206. transketolase 2 (reversible) (No1) (r_1050_REVNo1)
   4.0258e-06 prot_P33315 + pmet_r_1050_REV → D-erythrose 4-phosphate + D-xylulose 5-phosphate  (cytoplasm)
   Genes: TKL2

207. sedoheptulose 1,7-bisphosphate D-glyceraldehyde-3-phosphate-lyase (reversible) (No1) (r_0990_REV)
   D-erythrose 4-phosphate + dihydroxyacetone phosphate → sedoheptulose 1,7-bisphosphate  (cytoplasm)
   Genes: FBA1

208. sedoheptulose 1,7-bisphosphate D-glyceraldehyde-3-phosphate-lyase (No1) (r_0990)
   sedoheptulose 1,7-bisphosphate → D-erythrose 4-phosphate + dihydroxyacetone phosphate  (cytoplasm)
   Genes: FBA1

209. D-fructose 1-phosphate D-glyceraldehyde-3-phosphate-lyase (reversible) (No1) (r_0322_REV)
   D-glyceraldehyde + dihydroxyacetone phosphate → D-fructose 1-phosphate  (cytoplasm)
   Genes: FBA1

210. D-fructose 1-phosphate D-glyceraldehyde-3-phosphate-lyase (No1) (r_0322)
   D-fructose 1-phosphate → D-glyceraldehyde + dihydroxyacetone phosphate  (cytoplasm)
   Genes: FBA1

211. sedoheptulose bisphosphatase (No1) (r_2126No1)
   H2O + sedoheptulose 1,7-bisphosphate + 6.6138e-05 prot_P36136 → phosphate + sedoheptulose 7-phosphate  (cytoplasm)
   Genes: SHB17

212. phosphofructokinase (s7p) (arm) (arm_r_0887)
   ATP + sedoheptulose 7-phosphate → pmet_r_0887  (cytoplasm)
   Genes: PFK2 or (PFK1 and PFK2)

213. phosphofructokinase (s7p) (No1) (r_0887No1)
   7.7809e-07 prot_P16862 + pmet_r_0887 → ADP + H+ + sedoheptulose 1,7-bisphosphate  (cytoplasm)
   Genes: PFK2

214. phosphofructokinase (s7p) (No2) (r_0887No2)
   4.3268e-07 prot_P16862 + 4.3268e-07 prot_P16861 + pmet_r_0887 → ADP + H+ + sedoheptulose 1,7-bisphosphate  (cytoplasm)
   Genes: PFK1 and PFK2

215. ribulose 5-phosphate 3-epimerase (reversible) (No1) (r_0984_REVNo1)
   D-xylulose 5-phosphate + 2.4474e-06 prot_P46969 → D-ribulose 5-phosphate  (cytoplasm)
   Genes: RPE1

216. ribulose 5-phosphate 3-epimerase (No1) (r_0984No1)
   D-ribulose 5-phosphate + 2.4474e-06 prot_P46969 → D-xylulose 5-phosphate  (cytoplasm)
   Genes: RPE1

217. transketolase 2 (reversible) (No2) (r_1050_REVNo2)
   4.0258e-06 prot_P23254 + pmet_r_1050_REV → D-erythrose 4-phosphate + D-xylulose 5-phosphate  (cytoplasm)
   Genes: TKL1

218. triose-phosphate isomerase (reversible) (No1) (r_1054_REVNo1)
   glyceraldehyde 3-phosphate + 3.2067e-08 prot_P00942 → dihydroxyacetone phosphate  (cytoplasm)
   Genes: TPI1

219. transketolase 1 (No2) (r_1049No2)
   pmet_r_1049 + 4.0258e-06 prot_P23254 → glyceraldehyde 3-phosphate + sedoheptulose 7-phosphate  (cytoplasm)
   Genes: TKL1

220. phosphopentomutase (reversible) (arm) (arm_r_0907_REV)
   ribose-5-phosphate → pmet_r_0907_REV  (cytoplasm)
   Genes: PGM1 or PGM2 or PRM15

221. phosphopentomutase (reversible) (No1) (r_0907_REVNo1)
   1.292e-06 prot_P33401 + pmet_r_0907_REV → alpha-D-ribose 1-phosphate(2-)  (cytoplasm)
   Genes: PGM1

222. phosphopentomutase (arm) (arm_r_0907)
   alpha-D-ribose 1-phosphate(2-) → pmet_r_0907  (cytoplasm)
   Genes: PGM1 or PGM2 or PRM15

223. phosphopentomutase (No1) (r_0907No1)
   1.292e-06 prot_P33401 + pmet_r_0907 → ribose-5-phosphate  (cytoplasm)
   Genes: PGM1

224. ribose-5-phosphate isomerase (reversible) (No1) (r_0982_REVNo1)
   ribose-5-phosphate + 2.8935e-05 prot_Q12189 → D-ribulose 5-phosphate  (cytoplasm)
   Genes: RKI1

225. phosphopentomutase (No2) (r_0907No2)
   1.292e-06 prot_P37012 + pmet_r_0907 → ribose-5-phosphate  (cytoplasm)
   Genes: PGM2

226. phosphopentomutase (No3) (r_0907No3)
   pmet_r_0907 + 1.6057e-06 prot_Q03262 → ribose-5-phosphate  (cytoplasm)
   Genes: PRM15

227. guanosine phosphorylase (reversible) (No1) (r_0949_REVNo1)
   alpha-D-ribose 1-phosphate(2-) + guanine + 1.7581e-06 prot_Q05788 → guanosine + phosphate  (cytoplasm)
   Genes: PNP1

228. guanosine phosphorylase (No1) (r_0949No1)
   guanosine + phosphate + 4.7081e-06 prot_Q05788 → alpha-D-ribose 1-phosphate(2-) + guanine  (cytoplasm)
   Genes: PNP1

229. inosine phosphorylase (reversible) (No1) (r_0951_REVNo1)
   alpha-D-ribose 1-phosphate(2-) + hypoxanthine + 2.1872e-06 prot_Q05788 → inosine + phosphate  (cytoplasm)
   Genes: PNP1

230. inosine phosphorylase (No1) (r_0951No1)
   inosine + phosphate + 2.3343e-06 prot_Q05788 → alpha-D-ribose 1-phosphate(2-) + hypoxanthine  (cytoplasm)
   Genes: PNP1

231. hypoxanthine phosphoribosyltransferase (Hypoxanthine) (No1) (r_0562No1)
   hypoxanthine + PRPP + 0.00010684 prot_Q04178 → diphosphate + IMP  (cytoplasm)
   Genes: HPT1

232. guanine phosphoribosyltransferase (No1) (r_0527No1)
   guanine + PRPP + 3.6216e-06 prot_Q04178 → diphosphate + GMP  (cytoplasm)
   Genes: HPT1

233. phosphopentomutase (reversible) (No2) (r_0907_REVNo2)
   1.292e-06 prot_P37012 + pmet_r_0907_REV → alpha-D-ribose 1-phosphate(2-)  (cytoplasm)
   Genes: PGM2

234. phosphopentomutase (reversible) (No3) (r_0907_REVNo3)
   1.6057e-06 prot_Q03262 + pmet_r_0907_REV → alpha-D-ribose 1-phosphate(2-)  (cytoplasm)
   Genes: PRM15

235. transketolase 1 (reversible) (No2) (r_1049_REVNo2)
   4.0258e-06 prot_P23254 + pmet_r_1049_REV → D-xylulose 5-phosphate + ribose-5-phosphate  (cytoplasm)
   Genes: TKL1

236. transaldolase (reversible) (No2) (r_1048_REVNo2)
   3.7037e-06 prot_P15019 + pmet_r_1048_REV → glyceraldehyde 3-phosphate + sedoheptulose 7-phosphate  (cytoplasm)
   Genes: TAL1

237. phosphomannomutase (reversible) (No1) (r_0902_REVNo1)
   D-mannose 6-phosphate + 0.0003367 prot_P07283 → D-mannose 1-phosphate  (cytoplasm)
   Genes: SEC53

238. mannose-1-phosphate guanylyltransferase (No1) (r_0722No1)
   D-mannose 1-phosphate + GTP + H+ + 1.418e-06 prot_P41940 → diphosphate + GDP-alpha-D-mannose  (cytoplasm)
   Genes: PSA1

239. phosphomannomutase (No1) (r_0902No1)
   D-mannose 1-phosphate + 6.3131e-05 prot_P07283 → D-mannose 6-phosphate  (cytoplasm)
   Genes: SEC53

240. phosphoglucomutase (arm) (arm_r_0888)
   D-glucose 6-phosphate → pmet_r_0888  (cytoplasm)
   Genes: PGM2 or PGM1

241. phosphoglucomutase (No1) (r_0888No1)
   pmet_r_0888 + 1.292e-06 prot_P37012 → D-glucose 1-phosphate  (cytoplasm)
   Genes: PGM2

242. phosphoglucomutase (reversible) (arm) (arm_r_0888_REV)
   D-glucose 1-phosphate → pmet_r_0888_REV  (cytoplasm)
   Genes: PGM2 or PGM1

243. phosphoglucomutase (reversible) (No1) (r_0888_REVNo1)
   1.292e-06 prot_P37012 + pmet_r_0888_REV → D-glucose 6-phosphate  (cytoplasm)
   Genes: PGM2

244. phosphoglucomutase (reversible) (No2) (r_0888_REVNo2)
   1.292e-06 prot_P33401 + pmet_r_0888_REV → D-glucose 6-phosphate  (cytoplasm)
   Genes: PGM1

245. phosphoglucomutase (No2) (r_0888No2)
   pmet_r_0888 + 1.292e-06 prot_P33401 → D-glucose 1-phosphate  (cytoplasm)
   Genes: PGM1

246. phosphofructokinase (No2) (r_0886No2)
   pmet_r_0886 + 4.3268e-07 prot_P16862 + 4.3268e-07 prot_P16861 → ADP + D-fructose 1,6-bisphosphate + H+  (cytoplasm)
   Genes: PFK1 and PFK2

247. transketolase 2 (No2) (r_1050No2)
   4.0258e-06 prot_P23254 + pmet_r_1050 → D-fructose 6-phosphate + glyceraldehyde 3-phosphate  (cytoplasm)
   Genes: TKL1

248. transaldolase (No2) (r_1048No2)
   pmet_r_1048 + 7.8027e-06 prot_P15019 → D-erythrose 4-phosphate + D-fructose 6-phosphate  (cytoplasm)
   Genes: TAL1

249. glyceraldehyde-3-phosphate dehydrogenase (reversible) (No2) (r_0486_REVNo2)
   9.57854e-06 prot_P00360 + pmet_r_0486_REV → glyceraldehyde 3-phosphate + NAD + phosphate  (cytoplasm)
   Genes: TDH1

250. glyceraldehyde-3-phosphate dehydrogenase (reversible) (No3) (r_0486_REVNo3)
   1.66334e-05 prot_P00358 + pmet_r_0486_REV → glyceraldehyde 3-phosphate + NAD + phosphate  (cytoplasm)
   Genes: TDH2

251. phosphoglycerate mutase (reversible) (No2) (r_0893_REVNo2)
   4.8225e-07 prot_P00950 + pmet_r_0893_REV → 3-phosphonato-D-glycerate(3-)  (cytoplasm)
   Genes: GPM1

252. enolase (reversible) (No2) (r_0366_REVNo2)
   1.20773e-06 prot_P00924 + pmet_r_0366_REV → 2-phospho-D-glyceric acid  (cytoplasm)
   Genes: ENO1

253. enolase (reversible) (No3) (r_0366_REVNo3)
   3.9124e-06 prot_P00925 + pmet_r_0366_REV → 2-phospho-D-glyceric acid  (cytoplasm)
   Genes: ENO2

254. enolase (reversible) (No4) (r_0366_REVNo4)
   8.1531e-06 prot_P42222 + pmet_r_0366_REV → 2-phospho-D-glyceric acid  (cytoplasm)
   Genes: ERR3

255. enolase (reversible) (No5) (r_0366_REVNo5)
   8.1531e-06 prot_P0CX10 + pmet_r_0366_REV → 2-phospho-D-glyceric acid  (cytoplasm)
   Genes: ERR1

256. malate dehydrogenase, cytoplasmic (reversible) (No1) (r_0714_REVNo1)
   H+ + NADH + oxaloacetate + 3.2413e-08 prot_P22133 → (S)-malate + NAD  (cytoplasm)
   Genes: MDH2

257. fumarase, cytoplasmic (reversible) (No1) (r_0452_REVNo1)
   (S)-malate + 2.6838e-07 prot_P08417 → fumarate + H2O  (cytoplasm)
   Genes: FUM1

258. adenylosuccinate lyase (reversible) (No1) (r_0152_REVNo1)
   AMP + fumarate + 9.5785e-05 prot_Q05911 → adenylo-succinate  (cytoplasm)
   Genes: ADE13

259. adenylosuccinate lyase (No1) (r_0152No1)
   adenylo-succinate + 3.7037e-05 prot_Q05911 → AMP + fumarate  (cytoplasm)
   Genes: ADE13

260. argininosuccinate lyase (reversible) (No1) (r_0207_REVNo1)
   fumarate + L-arginine + 9.4805e-08 prot_P04076 → (N(omega)-L-arginino)succinic acid  (cytoplasm)
   Genes: ARG4

261. argininosuccinate lyase (No1) (r_0207No1)
   (N(omega)-L-arginino)succinic acid + 9.4805e-08 prot_P04076 → fumarate + L-arginine  (cytoplasm)
   Genes: ARG4

262. arginase (No1) (r_0206No1)
   H2O + L-arginine + 0.0010288 prot_P00812 → ornithine + urea  (cytoplasm)
   Genes: CAR1

263. ornithine carbamoyltransferase (No1) (r_0816No1)
   carbamoyl phosphate + ornithine + 3.3875e-06 prot_P05150 → H+ + L-citrulline + phosphate  (cytoplasm)
   Genes: ARG3

264. argininosuccinate synthase (No1) (r_0208No1)
   ATP + L-aspartate + L-citrulline + 1.6101e-05 prot_P22768 → (N(omega)-L-arginino)succinic acid + AMP + diphosphate + H+  (cytoplasm)
   Genes: ARG1

265. argininosuccinate synthase (reversible) (No1) (r_0208_REVNo1)
   (N(omega)-L-arginino)succinic acid + AMP + diphosphate + H+ + 1.6101e-05 prot_P22768 → ATP + L-aspartate + L-citrulline  (cytoplasm)
   Genes: ARG1

266. asparagine synthase (glutamine-hydrolysing) (arm) (arm_r_0211)
   ATP + H2O + L-aspartate + L-glutamine → pmet_r_0211  (cytoplasm)
   Genes: ASN2 or ASN1

267. asparagine synthase (glutamine-hydrolysing) (No1) (r_0211No1)
   pmet_r_0211 + 0.0001634 prot_P49090 → AMP + diphosphate + H+ + L-asparagine + L-glutamate  (cytoplasm)
   Genes: ASN2

268. L-asparaginase (No1) (r_0679No1)
   H2O + L-asparagine + 8.7078e-05 prot_P38986 → ammonium + L-aspartate  (cytoplasm)
   Genes: ASP1

269. aspartate kinase (No1) (r_0215No1)
   ATP + L-aspartate + 1.2237e-06 prot_P10869 → 4-phospho-L-aspartate + ADP  (cytoplasm)
   Genes: HOM3

270. aspartate-semialdehyde dehydrogenase (No1) (r_0219No1)
   4-phospho-L-aspartate + H+ + NADPH + 1.4635e-06 prot_P13663 → L-aspartate 4-semialdehyde + NADP(+) + phosphate  (cytoplasm)
   Genes: HOM2

271. homoserine dehydrogenase (NADH) (No1) (r_0546No1)
   H+ + L-aspartate 4-semialdehyde + NADH + 1.2302e-05 prot_P31116 → L-homoserine + NAD  (cytoplasm)
   Genes: HOM6

272. homoserine kinase (No1) (r_0548No1)
   ATP + L-homoserine + 6.8083e-06 prot_P17423 → ADP + H+ + O-phospho-L-homoserine  (cytoplasm)
   Genes: THR1

273. threonine synthase (No1) (r_1041No1)
   H2O + O-phospho-L-homoserine + 6.8083e-08 prot_P16120 → L-threonine + phosphate  (cytoplasm)
   Genes: THR4

274. L-threonine deaminase (No1) (r_0692No1)
   L-threonine + 2.6455e-05 prot_P25379 → 2-oxobutanoate + ammonium  (cytoplasm)
   Genes: CHA1

275. threonine aldolase (No1) (r_1040No1)
   L-threonine + 6.4599e-06 prot_P37303 → acetaldehyde + L-glycine  (cytoplasm)
   Genes: GLY1

276. homoserine dehydrogenase (NADP) (No1) (r_0547No1)
   H+ + L-aspartate 4-semialdehyde + NADPH + 1.2302e-05 prot_P31116 → L-homoserine + NADP(+)  (cytoplasm)
   Genes: HOM6

277. asparagine synthase (glutamine-hydrolysing) (No2) (r_0211No2)
   pmet_r_0211 + 0.0001634 prot_P49089 → AMP + diphosphate + H+ + L-asparagine + L-glutamate  (cytoplasm)
   Genes: ASN1

278. ornithine decarboxylase (No1) (r_0817No1)
   H+ + ornithine + 6.6138e-05 prot_P08432 → carbon dioxide + putrescine  (cytoplasm)
   Genes: SPE1

279. malate synthase (arm) (arm_r_0716)
   acetyl-CoA + glyoxylate + H2O → pmet_r_0716  (cytoplasm)
   Genes: DAL7 or MLS1

280. malate synthase (No1) (r_0716No1)
   pmet_r_0716 + 1.4468e-05 prot_P21826 → (S)-malate + coenzyme A + H+  (cytoplasm)
   Genes: DAL7

281. malate synthase (No2) (r_0716No2)
   pmet_r_0716 + 1.4468e-05 prot_P30952 → (S)-malate + coenzyme A + H+  (cytoplasm)
   Genes: MLS1

282. cis-aconitate(3-) to isocitrate (reversible) (No1) (r_2305_REVNo1)
   isocitrate + 1.9384e-06 prot_P19414 → cis-aconitate + H2O  (cytoplasm)
   Genes: ACO1

283. cis-aconitate(3-) to isocitrate (No1) (r_2305No1)
   cis-aconitate + H2O + 9.692e-07 prot_P19414 → isocitrate  (cytoplasm)
   Genes: ACO1

284. citrate to cis-aconitate(3-), cytoplasmic (reversible) (No1) (r_0303_REVNo1)
   cis-aconitate + H2O + 9.692e-07 prot_P19414 → citrate  (cytoplasm)
   Genes: ACO1

285. citrate to cis-aconitate(3-), cytoplasmic (No1) (r_0303No1)
   citrate + 9.692e-07 prot_P19414 → cis-aconitate + H2O  (cytoplasm)
   Genes: ACO1

286. aldehyde dehydrogenase (2-methylbutanol, NADP) (No2) (r_0168No2)
   2.3641e-06 prot_Q12458 + pmet_r_0168 → 2-methylbutanol + NADP(+)  (cytoplasm)
   Genes: YPR1

287. aldehyde dehydrogenase (2-methylbutanol, NADP) (No3) (r_0168No3)
   pmet_r_0168 + 3.0864e-07 prot_Q04894 → 2-methylbutanol + NADP(+)  (cytoplasm)
   Genes: ADH6

288. 3-methyl-2-oxopentanoate decarboxylase (No2) (r_0064No2)
   4.4803e-06 prot_P26263 + pmet_r_0064 → 2-methylbutanal + carbon dioxide  (cytoplasm)
   Genes: PDC6

289. 3-methyl-2-oxopentanoate decarboxylase (No3) (r_0064No3)
   4.4803e-06 prot_P06169 + pmet_r_0064 → 2-methylbutanal + carbon dioxide  (cytoplasm)
   Genes: PDC1

290. 3-methyl-2-oxopentanoate decarboxylase (No4) (r_0064No4)
   4.4803e-06 prot_P16467 + pmet_r_0064 → 2-methylbutanal + carbon dioxide  (cytoplasm)
   Genes: PDC5

291. histidinol-phosphatase (No1) (r_0537No1)
   H2O + L-histidinol phosphate + 1.298e-07 prot_P38635 → L-histidinol + phosphate  (cytoplasm)
   Genes: HIS2

292. histidinol dehydrogenase (No1) (r_0536No1)
   H2O + L-histidinol + 2 NAD + 7.9365e-06 prot_P00815 → 3 H+ + L-histidine + 2 NADH  (cytoplasm)
   Genes: HIS4

293. L-aminoadipate-semialdehyde dehydrogenase (NADPH) (No1) (r_0678No1)
   ATP + H+ + L-2-aminoadipate + NADPH + 6.6613e-06 prot_P07702 + 6.6613e-06 prot_P50113 → AMP + diphosphate + L-allysine + NADP(+)  (cytoplasm)
   Genes: LYS2 and LYS5

294. 2-aminoadipate transaminase (No2) (r_0018No2)
   pmet_r_0018 + 2.3148e-07 prot_P53090 → 2-oxoglutarate + L-2-aminoadipate  (cytoplasm)
   Genes: ARO8

295. 2-aminoadipate transaminase (No3) (r_0018No3)
   pmet_r_0018 + 1.8038e-07 prot_P47039 → 2-oxoglutarate + L-2-aminoadipate  (cytoplasm)
   Genes: BNA3

296. shikimate kinase (No1) (r_0997No1)
   ATP + shikimate + 4.6296e-06 prot_P08566 → 3-phosphoshikimic acid + ADP + H+  (cytoplasm)
   Genes: ARO1

297. 3-deoxy-D-arabino-heptulosonate 7-phosphate synthetase (No2) (r_0042No2)
   2.2769e-06 prot_P14843 + pmet_r_0042 → 7-phospho-2-dehydro-3-deoxy-D-arabino-heptonic acid + phosphate  (cytoplasm)
   Genes: ARO3

298. enolase (No2) (r_0366No2)
   pmet_r_0366 + 1.20773e-06 prot_P00924 → H2O + phosphoenolpyruvate  (cytoplasm)
   Genes: ENO1

299. enolase (No3) (r_0366No3)
   pmet_r_0366 + 3.9124e-06 prot_P00925 → H2O + phosphoenolpyruvate  (cytoplasm)
   Genes: ENO2

300. enolase (No4) (r_0366No4)
   pmet_r_0366 + 1.2077e-06 prot_P42222 → H2O + phosphoenolpyruvate  (cytoplasm)
   Genes: ERR3

301. enolase (No5) (r_0366No5)
   pmet_r_0366 + 1.2077e-06 prot_P0CX10 → H2O + phosphoenolpyruvate  (cytoplasm)
   Genes: ERR1

302. phosphoglycerate mutase (No2) (r_0893No2)
   4.8225e-07 prot_P00950 + pmet_r_0893 → 2-phospho-D-glyceric acid  (cytoplasm)
   Genes: GPM1

303. glyceraldehyde-3-phosphate dehydrogenase (No2) (r_0486No2)
   pmet_r_0486 + 9.57854e-06 prot_P00360 → 1,3-bisphospho-D-glycerate + H+ + NADH  (cytoplasm)
   Genes: TDH1

304. glyceraldehyde-3-phosphate dehydrogenase (No3) (r_0486No3)
   pmet_r_0486 + 1.66334e-05 prot_P00358 → 1,3-bisphospho-D-glycerate + H+ + NADH  (cytoplasm)
   Genes: TDH2

305. ATP phosphoribosyltransferase (No1) (r_0225No1)
   ATP + PRPP + 0.00010288 prot_P00498 → 5-phosphoribosyl-ATP + diphosphate  (cytoplasm)
   Genes: HIS1

306. phosphoribosyl-ATP pyrophosphatase (No1) (r_0910No1)
   5-phosphoribosyl-ATP + H2O + 9.7142e-08 prot_P00815 → 1-(5-phosphoribosyl)-5'-AMP + diphosphate + H+  (cytoplasm)
   Genes: HIS4

307. phosphoribosyl-AMP cyclohydrolase (No1) (r_0909No1)
   1-(5-phosphoribosyl)-5'-AMP + H2O + 9.7142e-08 prot_P00815 → 1-(5-phospho-D-ribosyl)-5-[(5-phospho-D-ribosylamino)methylideneamino]imidazole-4-carboxamide  (cytoplasm)
   Genes: HIS4

308. 1-(5-phosphoribosyl)-5-[(5-phosphoribosylamino)methylideneamino)imidazole-4-carboxamide isomerase (No1) (r_0007No1)
   1-(5-phospho-D-ribosyl)-5-[(5-phospho-D-ribosylamino)methylideneamino]imidazole-4-carboxamide + 8.6806e-06 prot_P40545 → 5-[(5-phospho-1-deoxy-D-ribulos-1-ylamino)methylideneamino]-1-(5-phospho-D-ribosyl)imidazole-4-carboxamide  (cytoplasm)
   Genes: HIS6

309. Imidazole-glycerol-3-phosphate synthase (No1) (r_0563No1)
   5-[(5-phospho-1-deoxy-D-ribulos-1-ylamino)methylideneamino]-1-(5-phospho-D-ribosyl)imidazole-4-carboxamide + L-glutamine + 2.0129e-06 prot_P33734 → AICAR + D-erythro-1-(imidazol-4-yl)glycerol 3-phosphate + H+ + L-glutamate  (cytoplasm)
   Genes: HIS7

310. imidazoleglycerol-phosphate dehydratase (No1) (r_0564No1)
   D-erythro-1-(imidazol-4-yl)glycerol 3-phosphate + 2.7778e-07 prot_P06633 → 3-(imidazol-4-yl)-2-oxopropyl dihydrogen phosphate + H2O  (cytoplasm)
   Genes: HIS3

311. phosphoribosylpyrophosphate amidotransferase (No1) (r_0915No1)
   H2O + L-glutamine + PRPP + 4.99481e-06 prot_P04046 → 5-phosphoribosylamine + diphosphate + L-glutamate  (cytoplasm)
   Genes: ADE4

312. phosphoribosylpyrophosphate synthetase (No2) (r_0916No2)
   pmet_r_0916 + 0.00042088 prot_P32895 + 0.00042088 prot_P38689 → AMP + H+ + PRPP  (cytoplasm)
   Genes: PRS1 and PRS3

313. phosphoribosylpyrophosphate synthetase (No3) (r_0916No3)
   pmet_r_0916 + 0.00042088 prot_P32895 + 0.00042088 prot_P38063 → AMP + H+ + PRPP  (cytoplasm)
   Genes: PRS1 and PRS4

314. phosphoribosylpyrophosphate synthetase (No4) (r_0916No4)
   pmet_r_0916 + 0.00042088 prot_P38620 + 0.00042088 prot_Q12265 → AMP + H+ + PRPP  (cytoplasm)
   Genes: PRS2 and PRS5

315. phosphoribosylpyrophosphate synthetase (No5) (r_0916No5)
   pmet_r_0916 + 0.00042088 prot_P38063 + 0.00042088 prot_Q12265 → AMP + H+ + PRPP  (cytoplasm)
   Genes: PRS4 and PRS5

316. phosphogluconate dehydrogenase (No2) (r_0889No2)
   pmet_r_0889 + 7.6313e-06 prot_P38720 → carbon dioxide + D-ribulose 5-phosphate + NADPH  (cytoplasm)
   Genes: GND1

317. 6-phosphogluconolactonase (No2) (r_0091No2)
   pmet_r_0091 + 2.7778e-05 prot_P38858 → 6-phospho-D-gluconate + H+  (cytoplasm)
   Genes: SOL3

318. aldehyde dehydrogenase (isoamyl alcohol, NADP) (No2) (r_0181No2)
   3.0864e-07 prot_Q04894 + pmet_r_0181 → isoamylol + NADP(+)  (cytoplasm)
   Genes: ADH6

319. 2-isopropylmalate synthase (No2) (r_0024No2)
   pmet_r_0024 + 2.0143e-05 prot_Q12166 → 2-isopropylmalate + coenzyme A + H+  (cytoplasm)
   Genes: LEU9

320. acetyl-CoA C-acetyltransferase (No1) (r_0103No1)
   2 acetyl-CoA + 3.0864e-07 prot_P41338 → acetoacetyl-CoA + coenzyme A  (cytoplasm)
   Genes: ERG10

321. hydroxymethylglutaryl CoA synthase (No1) (r_0559No1)
   acetoacetyl-CoA + acetyl-CoA + H2O + 0.00066934 prot_P54839 → 3-hydroxy-3-methylglutaryl-CoA + coenzyme A + H+  (cytoplasm)
   Genes: ERG13

322. hydroxymethylglutaryl CoA reductase (arm) (arm_r_0558)
   3-hydroxy-3-methylglutaryl-CoA + 2 H+ + 2 NADPH → pmet_r_0558  (cytoplasm)
   Genes: HMG2 or HMG1

323. hydroxymethylglutaryl CoA reductase (No1) (r_0558No1)
   pmet_r_0558 + 6.00259e-06 prot_P12684 → (R)-mevalonate + coenzyme A + 2 NADP(+)  (cytoplasm)
   Genes: HMG2

324. mevalonate kinase (atp) (No1) (r_0735No1)
   (R)-mevalonate + ATP + 1.2684e-05 prot_P07277 → (R)-5-phosphomevalonic acid + ADP + H+  (cytoplasm)
   Genes: ERG12

325. phosphomevalonate kinase (No1) (r_0904No1)
   (R)-5-phosphomevalonic acid + ATP + 8.1699e-05 prot_P24521 → (R)-5-diphosphomevalonic acid + ADP  (cytoplasm)
   Genes: ERG8

326. mevalonate pyrophoshate decarboxylase (No1) (r_0739No1)
   (R)-5-diphosphomevalonic acid + ATP + 5.6689e-05 prot_P32377 → ADP + carbon dioxide + isopentenyl diphosphate + phosphate  (cytoplasm)
   Genes: MVD1

327. dimethylallyltranstransferase (No1) (r_0355No1)
   isopentenyl diphosphate + prenyl diphosphate(3-) + 0.00025253 prot_P08524 → diphosphate + geranyl diphosphate  (cytoplasm)
   Genes: ERG20

328. geranyltranstransferase (No1) (r_0462No1)
   geranyl diphosphate + isopentenyl diphosphate + 0.00025253 prot_P08524 → farnesyl diphosphate + diphosphate  (cytoplasm)
   Genes: ERG20

329. farnesyltranstransferase (No1) (r_0373No1)
   farnesyl diphosphate + isopentenyl diphosphate + 8.4175e-05 prot_Q12051 → geranylgeranyl diphosphate + diphosphate  (cytoplasm)
   Genes: BTS1

330. squalene synthase (No1) (r_1012No1)
   2 farnesyl diphosphate + H+ + NADPH + 0.00016835 prot_P29704 → 2 diphosphate + NADP(+) + squalene  (cytoplasm)
   Genes: ERG9

331. isopentenyl-diphosphate D-isomerase (No1) (r_0667No1)
   isopentenyl diphosphate + 9.2902e-09 prot_P15496 → prenyl diphosphate(3-)  (cytoplasm)
   Genes: IDI1

332. isopentenyl-diphosphate D-isomerase (reversible) (No1) (r_0667_REVNo1)
   prenyl diphosphate(3-) + 0.0045849 prot_P15496 → isopentenyl diphosphate  (cytoplasm)
   Genes: IDI1

333. mevalonate kinase (ctp) (No1) (r_0736No1)
   (R)-mevalonate + CTP + 1.2684e-05 prot_P07277 → (R)-5-phosphomevalonic acid + CDP + H+  (cytoplasm)
   Genes: ERG12

334. nucleoside diphosphate kinase (No1) (r_0795No1)
   ATP + CDP + 1.0522e-06 prot_P36010 → ADP + CTP  (cytoplasm)
   Genes: YNK1

335. mevalonate kinase (gtp) (No1) (r_0737No1)
   (R)-mevalonate + GTP + 1.2684e-05 prot_P07277 → (R)-5-phosphomevalonic acid + GDP + H+  (cytoplasm)
   Genes: ERG12

336. mevalonate kinase (UTP) (No1) (r_0738No1)
   (R)-mevalonate + UTP + 1.2684e-05 prot_P07277 → (R)-5-phosphomevalonic acid + H+ + UDP  (cytoplasm)
   Genes: ERG12

337. hydroxymethylglutaryl CoA reductase (No2) (r_0558No2)
   pmet_r_0558 + 6.00603e-06 prot_P12683 → (R)-mevalonate + coenzyme A + 2 NADP(+)  (cytoplasm)
   Genes: HMG1

338. acetyl-CoA C-acetyltransferase (reversible) (No1) (r_0103_REVNo1)
   acetoacetyl-CoA + coenzyme A + 5.5556e-11 prot_P41338 → 2 acetyl-CoA  (cytoplasm)
   Genes: ERG10

339. acetyl-CoA carboxylase, reaction (No1) (r_0109No1)
   acetyl-CoA + ATP + bicarbonate + 0.00022584 prot_P48445 + 8.5022e-06 prot_Q00955 → ADP + H+ + malonyl-CoA + phosphate  (cytoplasm)
   Genes: BPL1 and ACC1

340. acetyl-CoA synthetase (No2) (r_0112No2)
   pmet_r_0112 + 4.4516e-06 prot_P52910 → acetyl-CoA + AMP + diphosphate  (cytoplasm)
   Genes: ACS2

341. 2-deoxy-D-arabino-heptulosonate 7-phosphate synthetase (arm) (arm_r_0020)
   D-erythrose 4-phosphate + H2O + phosphoenolpyruvate → pmet_r_0020  (mitochondrion)
   Genes: ARO3 or ARO4

342. 2-deoxy-D-arabino-heptulosonate 7-phosphate synthetase (No1) (r_0020No1)
   pmet_r_0020 [mitochondrion] + 2.2769e-06 prot_P14843 [cytoplasm] → 7-phospho-2-dehydro-3-deoxy-D-arabino-heptonic acid [mitochondrion] + phosphate [mitochondrion]
   Genes: ARO3

343. 2-deoxy-D-arabino-heptulosonate 7-phosphate synthetase (No2) (r_0020No2)
   pmet_r_0020 [mitochondrion] + 2.2769e-06 prot_P32449 [cytoplasm] → 7-phospho-2-dehydro-3-deoxy-D-arabino-heptonic acid [mitochondrion] + phosphate [mitochondrion]
   Genes: ARO4

344. 2-hexaprenyl-6-methoxyphenol monooxygenase (No1) (r_0022No1)
   2-hexaprenyl-6-methoxyphenol [mitochondrion] + oxygen [mitochondrion] + 2.8144e-07 prot_O13525 [cytoplasm] + 2.8144e-07 prot_P27680 [cytoplasm] + 2.8144e-07 prot_P27697 [cytoplasm] + 2.8144e-07 prot_P41735 [cytoplasm] + 2.8144e-07 prot_P49017 [cytoplasm] + 2.8144e-07 prot_P53318 [cytoplasm] + 2.8144e-07 prot_Q05779 [cytoplasm] → 2-hexaprenyl-6-methoxy-1,4-benzoquinone [mitochondrion] + H2O [mitochondrion]
   Genes: COQ4 and COQ8 and COQ6 and COQ9 and COQ5 and COQ3 and CAT5

345. 2-hexaprenyl-6-methoxy-1,4-benzoquinone methyltransferase (No1) (r_0021No1)
   2-hexaprenyl-6-methoxy-1,4-benzoquinone [mitochondrion] + S-adenosyl-L-methionine [mitochondrion] + 3.9683e-05 prot_O13525 [cytoplasm] + 3.9683e-05 prot_P27680 [cytoplasm] + 3.9683e-05 prot_P27697 [cytoplasm] + 3.9683e-05 prot_P41735 [cytoplasm] + 3.9683e-05 prot_P49017 [cytoplasm] + 3.9683e-05 prot_P53318 [cytoplasm] + 3.9683e-05 prot_Q05779 [cytoplasm] → 2-hexaprenyl-6-methoxy-3-methyl-1,4-benzoquinone [mitochondrion] + H+ [mitochondrion] + S-adenosyl-L-homocysteine [mitochondrion]
   Genes: COQ4 and COQ8 and COQ6 and COQ9 and COQ5 and COQ3 and CAT5

346. quinone oxidoreductase (No1) (r_0963No1)
   2-hexaprenyl-6-methoxy-3-methyl-1,4-benzoquinone [mitochondrion] + H+ [mitochondrion] + NADH [mitochondrion] + oxygen [mitochondrion] + 0.00020425 prot_O13525 [cytoplasm] + 0.00020425 prot_P27680 [cytoplasm] + 0.00020425 prot_P27697 [cytoplasm] + 0.00020425 prot_P41735 [cytoplasm] + 0.00020425 prot_P49017 [cytoplasm] + 0.00020425 prot_P53318 [cytoplasm] + 0.00020425 prot_Q05779 [cytoplasm] → 2-hexaprenyl-5-hydroxy-6-methoxy-3-methyl-1,4-benzoquinone [mitochondrion] + H2O [mitochondrion] + NAD [mitochondrion]
   Genes: COQ4 and COQ8 and COQ6 and COQ9 and COQ5 and COQ3 and CAT5

347. hexaprenyldihydroxybenzoate methyltransferase (No1) (r_0532No1)
   2-hexaprenyl-5-hydroxy-6-methoxy-3-methyl-1,4-benzoquinone [mitochondrion] + H+ [mitochondrion] + S-adenosyl-L-methionine [mitochondrion] + 3.9683e-05 prot_O13525 [cytoplasm] + 3.9683e-05 prot_P27680 [cytoplasm] + 3.9683e-05 prot_P27697 [cytoplasm] + 3.9683e-05 prot_P41735 [cytoplasm] + 3.9683e-05 prot_P49017 [cytoplasm] + 3.9683e-05 prot_P53318 [cytoplasm] + 3.9683e-05 prot_Q05779 [cytoplasm] → S-adenosyl-L-homocysteine [mitochondrion] + ubiquinol-6 [mitochondrion]
   Genes: COQ4 and COQ8 and COQ6 and COQ9 and COQ5 and COQ3 and CAT5

348. 2-oxo-4-methyl-3-carboxypentanoate decarboxylation (No1) (r_0030No1)
   (2S)-2-isopropyl-3-oxosuccinate [mitochondrion] + H+ [mitochondrion] + 2.2474e-07 prot_P38891 [cytoplasm] → 4-methyl-2-oxopentanoate [mitochondrion] + carbon dioxide [mitochondrion]
   Genes: BAT1

349. leucine transaminase (reversible) (No1) (r_0700_REVNo1)
   4-methyl-2-oxopentanoate [mitochondrion] + L-glutamate [mitochondrion] + 2.584e-07 prot_P38891 [cytoplasm] → 2-oxoglutarate [mitochondrion] + L-leucine [mitochondrion]
   Genes: BAT1

350. isoleucine transaminase (No1) (r_0664No1)
   2-oxoglutarate [mitochondrion] + L-isoleucine [mitochondrion] + 2.584e-07 prot_P38891 [cytoplasm] → (S)-3-methyl-2-oxopentanoate [mitochondrion] + L-glutamate [mitochondrion]
   Genes: BAT1

351. isoleucine transaminase (reversible) (No1) (r_0664_REVNo1)
   (S)-3-methyl-2-oxopentanoate [mitochondrion] + L-glutamate [mitochondrion] + 2.584e-07 prot_P38891 [cytoplasm] → 2-oxoglutarate [mitochondrion] + L-isoleucine [mitochondrion]
   Genes: BAT1

352. L-erythro-4-hydroxyglutamate:2-oxoglutarate aminotransferase (No1) (r_0682No1)
   2-oxoglutarate [mitochondrion] + erythro-4-hydroxy-L-glutamic acid [mitochondrion] + 8.6266e-07 prot_Q01802 [cytoplasm] → 4-hydroxy-2-oxoglutarate [mitochondrion] + L-glutamate [mitochondrion]
   Genes: AAT1

353. acteylornithine transaminase (No1) (r_0118No1)
   2-acetamido-5-oxopentanoate [mitochondrion] + L-glutamate [mitochondrion] + 0.00017921 prot_P18544 [cytoplasm] → 2-oxoglutarate [mitochondrion] + N(2)-acetyl-L-ornithine [mitochondrion]
   Genes: ARG8

354. leucine transaminase (No1) (r_0700No1)
   2-oxoglutarate [mitochondrion] + L-leucine [mitochondrion] + 3.0933e-07 prot_P38891 [cytoplasm] → 4-methyl-2-oxopentanoate [mitochondrion] + L-glutamate [mitochondrion]
   Genes: BAT1

355. aspartate transaminase (No1) (r_0217No1)
   L-glutamate [mitochondrion] + oxaloacetate [mitochondrion] + 4.8393e-07 prot_Q01802 [cytoplasm] → 2-oxoglutarate [mitochondrion] + L-aspartate [mitochondrion]
   Genes: AAT1

356. oxoglutarate dehydrogenase (lipoamide) (No1) (r_0832No1)
   2-oxoglutarate [mitochondrion] + H+ [mitochondrion] + lipoamide [mitochondrion] + 9.992e-06 prot_P09624 [cytoplasm] + 9.992e-06 prot_P19262 [cytoplasm] + 9.992e-06 prot_P20967 [cytoplasm] → carbon dioxide [mitochondrion] + S(8)-succinyldihydrolipoamide [mitochondrion]
   Genes: KGD2 and LPD1 and KGD1

357. oxoglutarate dehydrogenase (dihydrolipoamide S-succinyltransferase) (No1) (r_0831No1)
   coenzyme A [mitochondrion] + S(8)-succinyldihydrolipoamide [mitochondrion] + 9.992e-06 prot_P09624 [cytoplasm] + 9.992e-06 prot_P19262 [cytoplasm] + 9.992e-06 prot_P20967 [cytoplasm] → dihydrolipoamide [mitochondrion] + succinyl-CoA [mitochondrion]
   Genes: KGD2 and LPD1 and KGD1

358. glycine-cleavage complex (lipoamide) (arm) (arm_r_0505)
   dihydrolipoamide + NAD → pmet_r_0505  (mitochondrion)
   Genes: (GCV3 and GCV1 and LPD1 and GCV2) or (KGD2 and LPD1 and KGD1)

359. glycine-cleavage complex (lipoamide) (No1) (r_0505No1)
   3.0899e-07 prot_P09624 [cytoplasm] + 3.0899e-07 prot_P39726 [cytoplasm] + 3.0899e-07 prot_P48015 [cytoplasm] + 3.0899e-07 prot_P49095 [cytoplasm] + pmet_r_0505 [mitochondrion] → H+ [mitochondrion] + lipoamide [mitochondrion] + NADH [mitochondrion]
   Genes: GCV3 and GCV1 and LPD1 and GCV2

360. glycine-cleavage complex (lipoamide) (No1) (r_0504No1)
   H+ [mitochondrion] + L-glycine [mitochondrion] + lipoamide [mitochondrion] + 4.2801e-07 prot_P09624 [cytoplasm] + 4.2801e-07 prot_P39726 [cytoplasm] + 4.2801e-07 prot_P48015 [cytoplasm] + 4.2801e-07 prot_P49095 [cytoplasm] → carbon dioxide [mitochondrion] + S(8)-aminomethyldihydrolipoamide [mitochondrion]
   Genes: GCV3 and GCV1 and LPD1 and GCV2

361. glycine-cleavage system (lipoamide) (No1) (r_0509No1)
   S(8)-aminomethyldihydrolipoamide [mitochondrion] + THF [mitochondrion] + 1.6898e-07 prot_P09624 [cytoplasm] + 1.6898e-07 prot_P39726 [cytoplasm] + 1.6898e-07 prot_P48015 [cytoplasm] + 1.6898e-07 prot_P49095 [cytoplasm] → 5,10-methylenetetrahydrofolate [mitochondrion] + ammonium [mitochondrion] + dihydrolipoamide [mitochondrion]
   Genes: GCV3 and GCV1 and LPD1 and GCV2

362. 3-methyl-2-oxobutanoate hydroxymethyltransferase (No1) (r_0063No1)
   3-methyl-2-oxobutanoate [mitochondrion] + 5,10-methylenetetrahydrofolate [mitochondrion] + H2O [mitochondrion] + 0.00035476 prot_P38122 [cytoplasm] → 2-dehydropantoate [mitochondrion] + THF [mitochondrion]
   Genes: ECM31

363. glycine cleavage system (No1) (r_0501No1)
   L-glycine [mitochondrion] + NAD [mitochondrion] + THF [mitochondrion] + 1.6898e-07 prot_P09624 [cytoplasm] + 1.6898e-07 prot_P39726 [cytoplasm] + 1.6898e-07 prot_P48015 [cytoplasm] + 1.6898e-07 prot_P49095 [cytoplasm] → 5,10-methylenetetrahydrofolate [mitochondrion] + ammonium [mitochondrion] + carbon dioxide [mitochondrion] + NADH [mitochondrion]
   Genes: GCV3 and GCV1 and LPD1 and GCV2

364. glycine hydroxymethyltransferase (reversible) (No1) (r_0503_REVNo1)
   5,10-methylenetetrahydrofolate [mitochondrion] + H2O [mitochondrion] + L-glycine [mitochondrion] + 1.7581e-05 prot_P37292 [cytoplasm] → L-serine [mitochondrion] + THF [mitochondrion]
   Genes: SHM1

365. glycine hydroxymethyltransferase (No1) (r_0503No1)
   L-serine [mitochondrion] + THF [mitochondrion] + 1.8519e-05 prot_P37292 [cytoplasm] → 5,10-methylenetetrahydrofolate [mitochondrion] + H2O [mitochondrion] + L-glycine [mitochondrion]
   Genes: SHM1

366. 5-aminolevulinate synthase (No1) (r_0081No1)
   H+ [mitochondrion] + L-glycine [mitochondrion] + succinyl-CoA [mitochondrion] + 0.00042215 prot_P09950 [cytoplasm] → 5-aminolevulinate [mitochondrion] + carbon dioxide [mitochondrion] + coenzyme A [mitochondrion]
   Genes: HEM1

367. glycine-cleavage complex (lipoylprotein) (No1) (r_0506No1)
   L-glycine [mitochondrion] + lipoylprotein [mitochondrion] + 1.6898e-07 prot_P09624 [cytoplasm] + 1.6898e-07 prot_P39726 [cytoplasm] + 1.6898e-07 prot_P48015 [cytoplasm] + 1.6898e-07 prot_P49095 [cytoplasm] → carbon dioxide [mitochondrion] + S(8)-aminomethyldihydrolipoylprotein [mitochondrion]
   Genes: GCV3 and GCV1 and LPD1 and GCV2

368. glycine-cleavage complex (lipoylprotein) (No1) (r_0507No1)
   H+ [mitochondrion] + S(8)-aminomethyldihydrolipoylprotein [mitochondrion] + THF [mitochondrion] + 1.6898e-07 prot_P09624 [cytoplasm] + 1.6898e-07 prot_P39726 [cytoplasm] + 1.6898e-07 prot_P48015 [cytoplasm] + 1.6898e-07 prot_P49095 [cytoplasm] → 5,10-methylenetetrahydrofolate [mitochondrion] + ammonium [mitochondrion] + dihydrolipoylprotein [mitochondrion]
   Genes: GCV3 and GCV1 and LPD1 and GCV2

369. glycine-cleavage complex (lipoylprotein) (No1) (r_0508No1)
   dihydrolipoylprotein [mitochondrion] + NAD [mitochondrion] + 1.6898e-07 prot_P09624 [cytoplasm] + 1.6898e-07 prot_P39726 [cytoplasm] + 1.6898e-07 prot_P48015 [cytoplasm] + 1.6898e-07 prot_P49095 [cytoplasm] → H+ [mitochondrion] + lipoylprotein [mitochondrion] + NADH [mitochondrion]
   Genes: GCV3 and GCV1 and LPD1 and GCV2

370. glycine-cleavage complex (lipoamide) (No2) (r_0505No2)
   9.992e-06 prot_P09624 [cytoplasm] + pmet_r_0505 [mitochondrion] + 9.992e-06 prot_P19262 [cytoplasm] + 9.992e-06 prot_P20967 [cytoplasm] → H+ [mitochondrion] + lipoamide [mitochondrion] + NADH [mitochondrion]
   Genes: KGD2 and LPD1 and KGD1

371. succinate-CoA ligase (ADP-forming) (No1) (r_1022No1)
   ADP [mitochondrion] + phosphate [mitochondrion] + succinyl-CoA [mitochondrion] + 1.382e-06 prot_P53312 [cytoplasm] + 1.382e-06 prot_P53598 [cytoplasm] → ATP [mitochondrion] + coenzyme A [mitochondrion] + succinate [mitochondrion]
   Genes: LSC2 and LSC1

372. succinate dehydrogenase (ubiquinone-6) (arm) (arm_r_1021)
   succinate + ubiquinone-6 → pmet_r_1021  (mitochondrion)
   Genes: (SDH4 and SDH9 and SDH3 and SDH2) or (SDH4 and SDH3 and SDH1 and SDH2) or (SHH4 and SDH9 and SDH3 and SDH2)

373. succinate dehydrogenase (ubiquinone-6) (No1) (r_1021No1)
   pmet_r_1021 [mitochondrion] + 1.6633e-06 prot_P21801 [cytoplasm] + 1.6633e-06 prot_P33421 [cytoplasm] + 1.6633e-06 prot_P37298 [cytoplasm] + 1.6633e-06 prot_P47052 [cytoplasm] → fumarate [mitochondrion] + ubiquinol-6 [mitochondrion]
   Genes: SDH4 and SDH9 and SDH3 and SDH2